Disease: Leukoplakia
Species: Mus musculus
Database: Rat Genome Database disease ontology annotations
Description: A white patch lesion found on a MUCOUS MEMBRANE that cannot be scraped off. Leukoplakia is generally considered a precancerous condition, however its appearance may also result from a variety of HEREDITARY DISEASES.
Identifier: DOID:9005065
Synonyms: Leukokeratoses; Leukokeratosis; Leukoplakias; Leukoplakic Lesion; Leukoplakic Lesions
Parent terms: is a pre-malignant neoplasm; is a Anatomical Pathological Conditions
Child terms with annotated genes: oral mucosa leukoplakia (18)
Evidence codes: ISO sequence orthology

Genes annotated directly (3):
- Cttn (cortactin): ISO from CTD PMID:27148699
- Gstm1 (glutathione S-transferase, mu 1): ISO PMID:14735473
- Gstt1 (glutathione S-transferase, theta 1): ISO PMID:16475728

Further genes annotated to more specific terms (16):
- Tinf2 (Terf1 (TRF1)-interacting nuclear factor 2)
- Ercc2 (excision repair cross-complementing rodent repair deficiency, complementation group 2)
- H2ax (H2A.X variant histone)
- Sdha (succinate dehydrogenase complex, subunit A, flavoprotein (Fp))
- Xrcc1 (X-ray repair complementing 1)
- Axin2 (axin 2)
- Bcl2 (B cell leukemia/lymphoma 2)
- Snai1 (snail family zinc finger 1)
- Zcchc8 (zinc finger, CCHC domain containing 8)
- Nat2 (N-acetyltransferase 2 (arylamine N-acetyltransferase))
- Trp53 (transformation related protein 53)
- Cdkn1a (cyclin dependent kinase inhibitor 1A)
- Pot1a (protection of telomeres 1A)
- Ptgs2 (prostaglandin-endoperoxide synthase 2)
- Dkc1 (dyskeratosis congenita 1, dyskerin)
- Atm (ataxia telangiectasia mutated)
